(R)-pantothenate biosynthesis in Paenibacillus catalpae

Class: Cofactor biosynthesis. Proteins placed by automatic annotation (unreviewed entries).

Sub-pathway: (R)-pantoate from 3-methyl-2-oxobutanoate
Step 1 of 2: 3-methyl-2-oxobutanoate hydroxymethyltransferase (EC 2.1.2.11). Genes: panB (SAMN05216378_4916, A0A1I2FK39)
  (6R)-5,10-methylene-5,6,7,8-tetrahydrofolate + 3-methyl-2-oxobutanoate + H2O = 2-dehydropantoate + (6S)-5,6,7,8-tetrahydrofolate [RHEA:11824]
Step 2 of 2: 2-dehydropantoate 2-reductase (EC 1.1.1.169). Genes: SAMN05216378_0547 (A0A1I1TNV0)
  (R)-pantoate + NADP(+) = 2-dehydropantoate + NADPH + H(+) [RHEA:16233]

Sub-pathway: beta-alanine from L-aspartate
Step 1 of 1: aspartate 1-decarboxylase (EC 4.1.1.11). Genes: panD (SAMN05216378_4918, A0A1I2FMS3)
  L-aspartate + H(+) = beta-alanine + CO2 [RHEA:19497]

Sub-pathway: (R)-pantothenate from (R)-pantoate and beta-alanine
Step 1 of 1: pantoate--beta-alanine ligase (AMP-forming) (EC 6.3.2.1). Genes: panC (SAMN05216378_4917, A0A1I2FM35)
  (R)-pantoate + beta-alanine + ATP = (R)-pantothenate + AMP + diphosphate + H(+) [RHEA:10912]
